EMBL GEMs Spirosoma radiotolerans DG5A: Galactose metabolism
Organism: Spirosoma radiotolerans DG5A
3 reactions and 2 genes.
The model file names no subsystems; reactions are grouped by the subsystem or pathway that their identifiers have in BiGG, VMH, KEGG or MetaCyc, so a group may be only a fragment of its pathway.

1. 6-phospho-beta-galactosidase
   H2O + Lactose-6-phosphate => D-Glucose + D-Galactose 6-phosphate  (cytosol)
   Genes: WP_046574146.1

2. Galactose-6-phosphate isomerase
   D-Galactose 6-phosphate <=> D-Tagatose 6-phosphate  (cytosol)

3. Raffinose galactohydrolase, EC 3.2.1.22
   H2O + Raffinose => D-Galactose + Sucrose  (cytosol)
   Genes: WP_046574165.1

Genes: WP_046574146.1, WP_046574165.1